MapMan bin: Protein modification > phosphorylation > TKL protein kinase superfamily > LRR-VI protein kinase families > protein kinase (LRR-VI-2)
Species: Citrus clementina
Database: MapMan bin assignment (PLAZA 5.0)
Identifier: 18.4.1.6.2
Parent bin: Protein modification > phosphorylation > TKL protein kinase superfamily > LRR-VI protein kinase families

Genes assigned to this bin (4):
- LOC18035673 (probable inactive receptor-like protein kinase At3g56050)
- LOC18045220 (probable inactive receptor-like protein kinase At3g56050)
- LOC18045909 (probable LRR receptor-like serine/threonine-protein kinase At1g63430)
- LOC18051239 (protein MALE DISCOVERER 2)
